GMP biosynthesis in Bacteroides pyogenes

Class: Purine metabolism. Proteins placed by automatic annotation (unreviewed entries).

Sub-pathway: GMP from XMP (L-Gln route)
Step 1 of 1: GMP synthase (glutamine-hydrolyzing) (EC 6.3.5.2). Genes: guaA (FNJ60_01735, A0A5D3EVD9)
  XMP + L-glutamine + ATP + H2O = GMP + L-glutamate + AMP + diphosphate + 2 H(+) [RHEA:11680]
